# Lysine degradation - Histoplasma mississippiense
KEGG pathway aje00310
Organism: Histoplasma mississippiense (Eukaryotes > Fungi > Ascomycetes > Eurotiomycetes)
Genes are placed on KEGG's reference pathway by orthology. The organism may not use every step.
Class: Metabolism > Amino acid metabolism

Reactions
* 5-Oxopentanoate <=> Glutarate. 5-Oxopentanoate + NAD+ + H2O <=> Glutarate + NADH + H+ (R02401, EC 1.2.1.20). Catalysed by succinate-semialdehyde dehydrogenase / glutarate-semialdehyde dehydrogenase: HCAG_06245.
* Glutaryl-CoA => Crotonoyl-CoA. Glutaryl-CoA + Electron-transferring flavoprotein <=> Crotonoyl-CoA + Reduced electron-transferring flavoprotein + CO2 (R02488, EC 1.3.8.6). Catalysed by glutaryl-CoA dehydrogenase: HCAG_07906.
* Crotonoyl-CoA => (S)-3-Hydroxybutanoyl-CoA. (S)-3-Hydroxybutanoyl-CoA <=> Crotonoyl-CoA + H2O (R03026, EC 4.2.1.17). Catalysed by enoyl-CoA hydratase: HCAG_08058.
* Acetoacetyl-CoA => Acetyl-CoA. 2 Acetyl-CoA <=> CoA + Acetoacetyl-CoA (R00238, EC 2.3.1.9). Catalysed by acetyl-CoA C-acetyltransferase: HCAG_08621.
* [Dihydrolipoyllysine-residue succinyltransferase] S-glutaryldihydrolipoyllysine => Glutaryl-CoA. Glutaryl-CoA + Enzyme N6-(dihydrolipoyl)lysine <=> CoA + [Dihydrolipoyllysine-residue succinyltransferase] S-glutaryldihydrolipoyllysine (R02571, EC 2.3.1.61). Catalysed by 2-oxoglutarate dehydrogenase E2 component (dihydrolipoamide succinyltransferase): HCAG_03522.
* Enzyme N6-(dihydrolipoyl)lysine => Enzyme N6-(lipoyl)lysine. Enzyme N6-(dihydrolipoyl)lysine + NAD+ <=> Enzyme N6-(lipoyl)lysine + NADH + H+ (R07618, EC 1.8.1.4). Catalysed by dihydrolipoyl dehydrogenase: HCAG_08825.
* L-Lysine => N6-(L-1,3-Dicarboxypropyl)-L-lysine. N6-(L-1,3-Dicarboxypropyl)-L-lysine + NAD+ + H2O <=> L-Lysine + 2-Oxoglutarate + NADH + H+ (R00715, EC 1.5.1.7). Catalysed by saccharopine dehydrogenase (NAD+, L-lysine forming): HCAG_01145.
* N6-(L-1,3-Dicarboxypropyl)-L-lysine <=> L-2-Aminoadipate 6-semialdehyde. N6-(L-1,3-Dicarboxypropyl)-L-lysine + NADP+ + H2O <=> L-Glutamate + L-2-Aminoadipate 6-semialdehyde + NADPH + H+ (R02315, EC 1.5.1.10). Catalysed by saccharopine dehydrogenase (NADP+, L-glutamate forming): HCAG_01575.
* L-Pipecolate => (S)-2,3,4,5-Tetrahydropyridine-2-carboxylate. L-Pipecolate + Oxygen <=> (S)-2,3,4,5-Tetrahydropyridine-2-carboxylate + Hydrogen peroxide (R02204, EC 1.5.3.7). Catalysed by sarcosine oxidase / L-pipecolate oxidase: HCAG_00081, HCAG_06297.
* Protein lysine => Protein N6-methyl-L-lysine. Protein lysine + S-Adenosyl-L-methionine <=> Protein N6-methyl-L-lysine + S-Adenosyl-L-homocysteine (R03875, EC 2.1.1.354, 2.1.1.355, 2.1.1.360). Catalysed by [histone H3]-lysine4 N-trimethyltransferase ASH1L: HCAG_01200; [histone H3]-lysine9 N-trimethyltransferase SUV39H: HCAG_01813; [histone H3]-lysine4 N-trimethyltransferase SETD1: HCAG_04084; [histone H3]-lysine79 N-trimethyltransferase: HCAG_02616.
* Protein N6-methyl-L-lysine => Protein N6,N6-dimethyl-L-lysine. S-Adenosyl-L-methionine + Protein N6-methyl-L-lysine <=> S-Adenosyl-L-homocysteine + Protein N6,N6-dimethyl-L-lysine (R04866, EC 2.1.1.354, 2.1.1.355, 2.1.1.360, 2.1.1.362). Catalysed by [histone H3]-lysine4 N-trimethyltransferase ASH1L: HCAG_01200; [histone H3]-lysine9 N-trimethyltransferase SUV39H: HCAG_01813; [histone H3]-lysine4 N-trimethyltransferase SETD1: HCAG_04084; [histone H3]-lysine79 N-trimethyltransferase: HCAG_02616; [histone H4]-N-methyl-L-lysine20 N-methyltransferase: HCAG_07358.
* Protein N6,N6-dimethyl-L-lysine => Protein N6,N6,N6-trimethyl-L-lysine. S-Adenosyl-L-methionine + Protein N6,N6-dimethyl-L-lysine <=> S-Adenosyl-L-homocysteine + Protein N6,N6,N6-trimethyl-L-lysine (R04867, EC 2.1.1.354, 2.1.1.355, 2.1.1.360). Catalysed by [histone H3]-lysine4 N-trimethyltransferase ASH1L: HCAG_01200; [histone H3]-lysine9 N-trimethyltransferase SUV39H: HCAG_01813; [histone H3]-lysine4 N-trimethyltransferase SETD1: HCAG_04084; [histone H3]-lysine79 N-trimethyltransferase: HCAG_02616.
* N6,N6,N6-Trimethyl-L-lysine => (3S)-3-Hydroxy-N6,N6,N6-trimethyl-L-lysine. N6,N6,N6-Trimethyl-L-lysine + 2-Oxoglutarate + Oxygen <=> (3S)-3-Hydroxy-N6,N6,N6-trimethyl-L-lysine + Succinate + CO2 (R03451, EC 1.14.11.8). Catalysed by trimethyllysine dioxygenase: HCAG_00068.
* 4-Trimethylammoniobutanal => 4-Trimethylammoniobutanoate. 4-Trimethylammoniobutanal + NAD+ + H2O <=> 4-Trimethylammoniobutanoate + NADH + H+ (R03283, EC 1.2.1.3). Catalysed by aldehyde dehydrogenase (NAD+): HCAG_06205, HCAG_08367.
